Organism: Acer truncatum
Source: MapMan bin assignment (PLAZA 5.0)

Genes assigned to this bin (2):
- Atru.chr5.625
- Atru.chr9.2051

MapMan bin: External stimuli response > light > red/far red light > substrate adaptor module of CUL4-DDB1 ubiquitin ligase complex > regulator component SPA
Identifier: 26.1.1.3.2
Parent bin: External stimuli response > light > red/far red light > substrate adaptor module of CUL4-DDB1 ubiquitin ligase complex
